Archaella in Ciceribacter thiooxidans F43B

Genome GCF_014126615.1 (Alphaproteobacteria); 1 of 14 orthologous groups present.

- AbfR1, Transcriptional regulator of archaellar biosynthesis/biofilm formation AfbR (COG3355): H4I97_RS14810 (WP_182305407.1, 411 aa)
Not found in this genome: ArlA (COG1681), ArlJ (COG1955), ArlH (COG2874), ArlD (COG3351), ArlC (COG3352), ArlF (COG3353), ArlG (COG3354), ArnR (COG4742), ArlK (COG6082), ArlX (COG6090), CheF (COG2469), EarA (COG3373), TbsP (COG6084)
